Protoporphyrin-IX biosynthesis in Mycobacterium bourgelatii

Class: Porphyrin-containing compound metabolism. Proteins placed by automatic annotation (unreviewed entries).

Sub-pathway: 5-aminolevulinate from L-glutamyl-tRNA(Glu)
Step 1 of 2: glutamyl-tRNA reductase (EC 1.2.1.70). Genes: hemA (MBOU_03970, A0A7I9YI53)
  (S)-4-amino-5-oxopentanoate + tRNA(Glu) + NADP(+) = L-glutamyl-tRNA(Glu) + NADPH + H(+) [RHEA:12344]
Step 2 of 2: glutamate-1-semialdehyde 2,1-aminomutase (EC 5.4.3.8). Genes: hemL (MBOU_04150, A0A7I9YIS0)
  (S)-4-amino-5-oxopentanoate = 5-aminolevulinate [RHEA:14265]

Sub-pathway: coproporphyrinogen-III from 5-aminolevulinate
Step 1 of 4: porphobilinogen synthase (EC 4.2.1.24). Genes: hemB (MBOU_04000, A0A7I9YI63)
  2 5-aminolevulinate = porphobilinogen + 2 H2O + H(+) [RHEA:24064]
Step 4 of 4: uroporphyrinogen decarboxylase (EC 4.1.1.37). Genes: hemE (MBOU_19560, A0A7I9YMK5)
  uroporphyrinogen III + 4 H(+) = coproporphyrinogen III + 4 CO2 [RHEA:19865]
